Pathway: Degradation of flavonoids - Microcoleus vaginatus
KEGG pathway mvag00946
Organism: Microcoleus vaginatus (Prokaryotes > Bacteria > Cyanobacteriota > Microcoleus)
The steps and any description are KEGG's general ones. This genome's genes are matched to them by orthology.
Class: Metabolism > Biosynthesis of other secondary metabolites

[Reactions]
  Daidzin => Daidzein. Daidzin + H2O <=> Daidzein + beta-D-Glucose (R13051, EC 3.2.1.21). Catalysed by beta-glucosidase: D0A34_00130.
  Genistin => Genistein. Genistin + H2O <=> Genistein + beta-D-Glucose (R13052, EC 3.2.1.21). Catalysed by beta-glucosidase: D0A34_00130.
  Isoquercitrin => Quercetin. Isoquercitrin + H2O <=> Quercetin + beta-D-Glucose (R13065, EC 3.2.1.21). Catalysed by beta-glucosidase: D0A34_00130.
  Naringenin 7-O-beta-D-glucoside => Naringenin. Naringenin 7-O-beta-D-glucoside + H2O <=> Naringenin + beta-D-Glucose (R13081, EC 3.2.1.21). Catalysed by beta-glucosidase: D0A34_00130.
